Cytoskeleton in muscle cells - Odobenus rosmarus divergens (Pacific walrus)
KEGG pathway oro04820
Organism: Odobenus rosmarus divergens (Pacific walrus) (Eukaryotes > Animals > Mammals > Carnivora)
Genes are placed on KEGG's reference pathway by orthology. The organism may not use every step.
Class: Cellular Processes > Cell motility

Genes
- AMPD3 (101362692): AMP deaminase 3 isoform X1 [K01490; EC 3.5.4.6]
- AMPD1 (101363811): AMP deaminase 1 isoform X1 [K01490; EC 3.5.4.6]
- AMPD2 (101366223): AMP deaminase 2 isoform X1 [K01490; EC 3.5.4.6]
- ATP1A1 (101366083): sodium/potassium-transporting ATPase subunit alpha-1 isoform X1 [K01539; EC 7.2.2.13]
- ATP1A3 (101376936): sodium/potassium-transporting ATPase subunit alpha-3 isoform X1 [K01539; EC 7.2.2.13]
- ATP1A2 (101379349): sodium/potassium-transporting ATPase subunit alpha-2 [K01539; EC 7.2.2.13]
- ATP1A4 (101379646): sodium/potassium-transporting ATPase subunit alpha-4 [K01539; EC 7.2.2.13]
- ATP1B2 (101362729): sodium/potassium-transporting ATPase subunit beta-2 [K01540]
- ATP1B3 (101368218): sodium/potassium-transporting ATPase subunit beta-3 isoform X1 [K01540]
- ATP1B4 (101376641): protein ATP1B4 isoform X2 [K01540]
- ATP1B1 (101377129): sodium/potassium-transporting ATPase subunit beta-1 [K01540]
- ENO2 (101373774): gamma-enolase isoform X1 [K01689; EC 4.2.1.11]
- ENO1 (101382702): alpha-enolase isoform X1 [K01689; EC 4.2.1.11]
- ENO3 (101385590): beta-enolase isoform X2 [K01689; EC 4.2.1.11]
- FMN2 (101367144): formin-2 [K02184]
- DAAM1 (101364484): disheveled-associated activator of morphogenesis 1 isoform X1 [K04512]
- DAAM2 (101367103): disheveled-associated activator of morphogenesis 2 [K04512]
- THBS3 (101367458): thrombospondin-3 isoform X1 [K04659]
- THBS4 (101379053): thrombospondin-4 isoform X1 [K04659]
- COMP (101379820): cartilage oligomeric matrix protein [K04659]
- THBS2 (101381226): thrombospondin-2 [K04659]
- DCN (101363601): decorin [K04660]
- LAMA1 (101364310): laminin subunit alpha-1 [K05637]
- LAMA2 (101383157): laminin subunit alpha-2 [K05637]
- ACTB (101375328): actin, cytoplasmic 1 isoform X2 [K05692]
- VCL (101370048): vinculin isoform X1 [K05700]
- FN1 (101365197): fibronectin isoform X1 [K05717]
- ITGB1 (101385291): integrin beta-1 isoform X1 [K05719]
- MYL1 (101372694): myosin light chain 1/3, skeletal muscle isoform isoform X1 [K05738]
- DIAPH1 (101367825): protein diaphanous homolog 1 isoform X1 [K05740]
- DIAPH2 (101380635): protein diaphanous homolog 2 [K05741]
- DIAPH3 (101385345): protein diaphanous homolog 3 isoform X1 [K05745]
- TNNC1 (101367695): troponin C, slow skeletal and cardiac muscles [K05865]
- SPTAN1 (101384457): spectrin alpha chain, non-erythrocytic 1 isoform X1 [K06114]
- SPTBN4 (101371260): spectrin beta chain, non-erythrocytic 4 [K06115]
- SPTBN5 (101377772): spectrin beta chain, non-erythrocytic 5 [K06115]
- SPTBN1 (101386794): spectrin beta chain, non-erythrocytic 1 isoform X1 [K06115]
- COL1A1 (101368204): collagen alpha-1(I) chain [K06236]
- COL1A2 (101374645): collagen alpha-2(I) chain [K06236]
- 105757317: mucin-1-like [K06236]
- COL4A3 (101366517): collagen alpha-3(IV) chain [K06237]
- COL4A4 (101367094): collagen alpha-4(IV) chain [K06237]
- COL4A5 (101373537): collagen alpha-5(IV) chain [K06237]
- COL4A6 (101373882): collagen alpha-6(IV) chain [K06237]
- COL4A1 (101378777): collagen alpha-1(IV) chain [K06237]
- COL4A2 (101381103): collagen alpha-2(IV) chain [K06237]
- COL6A3 (101371920): collagen alpha-3(VI) chain [K06238]
- COL6A2 (101376308): collagen alpha-2(VI) chain [K06238]
- COL6A1 (101381689): collagen alpha-1(VI) chain [K06238]
- COL6A5 (101383410): LOW QUALITY PROTEIN: collagen alpha-5(VI) chain [K06238]
- 101384542: collagen alpha-4(VI) chain-like [K06238]
- COL6A6 (101386561): collagen alpha-6(VI) chain [K06238]
- AGRN (101374616): agrin [K06254]
- HSPG2 (101366326): basement membrane-specific heparan sulfate proteoglycan core protein [K06255]
- SDC1 (101374997): syndecan-1 [K06257]
- DAG1 (101385379): dystroglycan 1 [K06265]
- TLN2 (101371237): talin-2 isoform X2 [K06271]
- TLN1 (101383234): talin-1 [K06271]
- ZYX (101385359): zyxin [K06273]
- ITGA2B (101369639): integrin alpha-IIb isoform X1 [K06476]
- ITGA1 (101375017): integrin alpha-1 isoform X2 [K06480]
- ITGA2 (101375601): integrin alpha-2 [K06481]
- ITGA3 (101366550): integrin alpha-3 isoform X1 [K06482]
- ITGA4 (101363662): integrin alpha-4 [K06483]
- ITGA5 (101380023): integrin alpha-5 [K06484]
- ITGA6 (101383404): integrin alpha-6 isoform X1 [K06485]
- ITGAV (101368762): integrin alpha-V isoform X1 [K06487]
- ITGB3 (101369957): integrin beta-3 [K06493]
- ITGB4 (101384197): integrin beta-4 isoform X1 [K06525]
- ITGA7 (101378058): integrin alpha-7 isoform X1 [K06583]
- ITGA8 (101377347): integrin alpha-8 isoform X1 [K06584]
- ITGA9 (101365247): integrin alpha-9 [K06585]
- ITGA10 (101379997): integrin alpha-10 isoform X1 [K06586]
- ITGA11 (101385440): integrin alpha-11 [K06587]
- ITGB5 (101376952): integrin beta-5 [K06588]
- ITGB6 (101366733): integrin beta-6 isoform X1 [K06589]
- ITGB7 (101371307): integrin beta-7 [K06590]
- ITGB8 (101374393): integrin beta-8 [K06591]
- VCAN (101386006): versican core protein isoform X1 [K06793]
- FBN1 (101375148): fibrillin 1 [K06825]
- NID2 (101366895): nidogen (entactin) [K06826]
- NID1 (101368781): nidogen (entactin) [K06826]
- DSG2 (101385149): desmoglein 2 [K07597]
- DSC2 (101386540): desmocollin-2 [K07601]
- VIM (101381508): vimentin isoform X1 [K07606]
- DES (101381848): desmin [K07610]
- LMNB2 (101364166): lamin-B2 [K07611]
- LMNB1 (101371343): lamin-B1 isoform X1 [K07611]
- BGN (101374435): biglycan [K08118]
- COL9A3 (101362257): collagen alpha-3(IX) chain [K08131]
- COL9A1 (101378050): collagen alpha-1(IX) chain [K08131]
- COL9A2 (101385065): collagen alpha-2(IX) chain [K08131]
- CAPN3 (101384331): calpain-3 isoform X1 [K08573; EC 3.4.22.54]
- ANK2 (101370723): ankyrin-2 isoform X1 [K09255]
- ANK3 (101366976): ankyrin-3 isoform X1 [K09259]
- TPM3 (101378465): tropomyosin alpha-3 chain isoform X1 [K09290]
- CSRP2 (101362752): cysteine and glycine-rich protein 2 isoform X1 [K09377]
- CSRP1 (101365142): cysteine and glycine-rich protein 1 isoform X1 [K09377]
- CSRP3 (101370191): cysteine and glycine-rich protein 3 isoform X1 [K09377]
- JUP (101365540): junction plakoglobin [K10056]
- MYL2 (101385566): myosin regulatory light chain 2, ventricular/cardiac muscle isoform isoform X1 [K10351]
- MYH14 (101368559): myosin-14 isoform X1 [K10352]
- MYH9 (101370600): myosin-9 isoform X2 [K10352]
- MYH11 (101374528): myosin-11 isoform X2 [K10352]
- MYH10 (101376422): myosin-10 isoform X2 [K10352]
- ACTA1 (101371004): actin, alpha skeletal muscle [K10354]
- CAPZA2 (101365432): F-actin-capping protein subunit alpha-2 [K10364]
- CAPZA1 (101373351): F-actin-capping protein subunit alpha-1 isoform X1 [K10364]
- CAPZA3 (101374817): F-actin-capping protein subunit alpha-3 [K10364]
- 101375857: F-actin-capping protein subunit alpha-1-like [K10364]
- CAPZB (101373790): F-actin-capping protein subunit beta isoform X2 [K10365]
- TMOD1 (101375117): tropomodulin-1 [K10370]
- TMOD4 (101377691): tropomodulin-4 isoform X1 [K10370]
- TMOD2 (101385261): tropomodulin-2 isoform X1 [K10370]
- TMOD3 (101385971): tropomodulin-3 isoform X2 [K10370]
- TNNI1 (101364540): troponin I, slow skeletal muscle [K10371]
- TNNT1 (101384344): troponin T, slow skeletal muscle isoform X1 [K10372]
- TPM1 (101369167): tropomyosin alpha-1 chain isoform X1 [K10373]
- TPM2 (101382361): tropomyosin beta chain isoform X1 [K10374]
- TPM4 (101381281): tropomyosin alpha-4 chain isoform X2 [K10375]
- DSP (101367962): desmoplakin isoform X1 [K10381]
- PLEC (101386191): plectin isoform X1 [K10388]
- TRIM54 (101381797): tripartite motif-containing protein 54 [K10653]
- TRIM55 (101366486): tripartite motif-containing protein 55 isoform X1 [K10654]
- TRIM63 (101378804): E3 ubiquitin-protein ligase TRIM63 [K10655; EC 2.3.2.27]
- TNNC2 (101377125): troponin C, skeletal muscle [K12042]
- 101377410: troponin C, skeletal muscle [K12042]
- TNNI2 (101381376): troponin I, fast skeletal muscle [K12043]
- TNNI3 (101384802): troponin I, cardiac muscle [K12044]
- TNNT2 (101386829): troponin T, cardiac muscle isoform X2 [K12045]
- TNNT3 (101381945): troponin T, fast skeletal muscle isoform X1 [K12046]
- ACTC1 (101383699): actin, alpha cardiac muscle 1 isoform X1 [K12314]
- ACTG2 (101373337): actin, gamma-enteric smooth muscle isoform X1 [K12315]
- MYBPC1 (101378631): myosin-binding protein C, slow-type [K12557]
- MYBPC2 (101370638): myosin-binding protein C, fast-type [K12558]
- SGCD (101382047): delta-sarcoglycan [K12563]
- SGCG (101378495): gamma-sarcoglycan [K12564]
- SGCA (101367903): alpha-sarcoglycan [K12565]
- SGCB (101376405): beta-sarcoglycan [K12566]
- TTN (101365205): LOW QUALITY PROTEIN: titin [K12567; EC 2.7.11.1]
- MYBPC3 (101375851): myosin-binding protein C, cardiac-type [K12568]
- EMD (101380851): emerin [K12569]
- LMNA (101383303): lamin isoform X1 [K12641]
- PKP2 (101378952): plakophilin 2 [K12642]
- MYL3 (101363411): myosin light chain 3 isoform X1 [K12749]
- MYL4 (101370256): myosin light chain 4 [K12750]
- MYL5 (101362115): myosin light chain 5 [K12753]
- MYL7 (101383534): myosin regulatory light chain 2, atrial isoform isoform X1 [K12754]
- MYL9 (101362788): myosin regulatory light polypeptide 9 isoform X1 [K12755]
- MYL11 (101368899): myosin regulatory light chain 2, skeletal muscle isoform isoform X1 [K12758]
- ELN (101382611): elastin [K14211]
- FHL1 (101383416): four and a half LIM domains protein 1 isoform X2 [K14365]
- FHL2 (101375704): four and a half LIM domains protein 2 [K14380]
- SDC2 (101378703): syndecan-2 [K16336]
- SDC3 (101366603): syndecan-3 [K16337]
- SDC4 (101385158): syndecan-4 [K16338]
- THBS1 (101376329): thrombospondin-1 isoform X1 [K16857]
- FBLN1 (101362206): fibulin-1 isoform X1 [K17307]
- FBLN2 (101382007): fibulin-2 isoform X1 [K17307]
- OBSCN (101382926): LOW QUALITY PROTEIN: obscurin [K17531; EC 2.7.11.1]
- MYH7 (101385604): myosin-7 [K17751]
- MYH6 (101385904): myosin-6 [K17751]
- NEB (101377472): nebulin [K18267]
- SYNE1 (101378173): nesprin-1 [K19326]
- SYNE2 (101379838): nesprin-2 [K19346]
- SUN1 (101362403): SUN domain-containing protein 1/2 [K19347]
- SUN2 (101374338): SUN domain-containing protein 1/2 [K19347]
- LBR (101367798): lamin-B receptor [K19532; EC 1.3.1.70]
- COL3A1 (101372226): collagen alpha-1(III) chain [K19720]
- COL5A1 (101365443): collagen type V/XI/XXIV/XXVII, alpha [K19721]
- COL11A1 (101366096): collagen type V/XI/XXIV/XXVII, alpha [K19721]
- COL5A3 (101371573): collagen type V/XI/XXIV/XXVII, alpha [K19721]
- COL5A2 (101372521): collagen type V/XI/XXIV/XXVII, alpha [K19721]
- COL11A2 (101373280): collagen type V/XI/XXIV/XXVII, alpha [K19721]
- COL24A1 (101385153): collagen type V/XI/XXIV/XXVII, alpha [K19721]
- COL27A1 (101386059): collagen type V/XI/XXIV/XXVII, alpha [K19721]
- PDLIM5 (101373857): PDZ and LIM domain protein 5/6/7 [K19867]
- PDLIM7 (101375371): PDZ and LIM domain protein 5/6/7 [K19867]
- LDB3 (101385721): PDZ and LIM domain protein 5/6/7 [K19867]
- MYOT (101371466): myotilin [K19875]
- TCAP (101365765): telethonin isoform X2 [K19879]
- ACTN3 (101365755): alpha-actinin-3 isoform X1 [K21073]
- ACTN2 (101366347): alpha-actinin-2 isoform X1 [K21073]
- ANKRD1 (101385834): ankyrin repeat domain-containing protein 1 [K21433]
- ANKRD2 (101387004): ankyrin repeat domain-containing protein 2 [K21434]
- ANKRD23 (101364096): ankyrin repeat domain-containing protein 23 [K21438]
- SYNE3 (101368198): nesprin-3 [K21761]
- MYPN (101381124): myopalladin isoform X1 [K22028]
- LMOD2 (101363919): leiomodin-2 isoform X1 [K22030]
- LMOD1 (101370368): LOW QUALITY PROTEIN: leiomodin-1 [K22030]
- LMOD3 (101371401): leiomodin-3 [K22030]
- SSPN (101375631): sarcospan [K22194]
- FBN3 (101366914): fibrillin 2/3 [K23342]
- FBN2 (101368486): fibrillin 2/3 [K23342]
- PDLIM3 (101375224): PDZ and LIM domain protein 1/2/3/4 [K23353]
- PDLIM4 (101382061): PDZ and LIM domain protein 1/2/3/4 [K23353]
- PDLIM1 (101384221): PDZ and LIM domain protein 1/2/3/4 [K23353]
- PDLIM2 (101385795): PDZ and LIM domain protein 1/2/3/4 [K23353]
- SPTBN2 (101362797): spectrin beta chain, non-erythrocytic 2 isoform X2 [K23932]
- FMNL1 (101363548): formin-like protein 1 [K23957]
- FMNL3 (101363997): formin-like protein 3 isoform X2 [K23957]
- FMNL2 (101367512): formin-like protein 2 [K23957]
- INF2 (101382099): inverted formin-2 [K23958]
- SNTA1 (101365042): alpha-syntrophin [K24063]
- SNTB2 (101372916): beta-syntrophin [K24064]
- SNTB1 (101378507): beta-syntrophin [K24064]
- SYNPO2 (101367656): synaptopodin-2 [K24066]
- MYH3 (101369900): myosin-3 [K24220]
- MYH1 (101370108): myosin-4 [K24220]
- MYH2 (101370201): myosin-2 [K24220]
- MYH13 (101370404): myosin-13 [K24220]
- MYH4 (101370498): myosin-4 [K24220]
- 101370788: myosin-8 isoform X1 [K24220]
- MYH15 (101371733): LOW QUALITY PROTEIN: myosin-15 [K24220]
- MYH7B (101375023): myosin-7B [K24220]
- FHL3 (101371691): four and a half LIM domains protein 3 [K24414]
- NRAP (101363171): nebulin-related-anchoring protein [K24421]
- MYBPH (101372128): myosin-binding protein H [K24494]
- MYBPHL (101376642): myosin-binding protein H [K24494]
- MYOM3 (101363763): myomesin [K24495]
- MYOM1 (101373868): myomesin [K24495]
- MYOM2 (101377366): myomesin [K24495]
- NEBL (101362973): nebulette isoform X1 [K25865]
- MYOZ1 (101365221): myozenin-1 [K26050]
- MYOZ2 (101367361): myozenin-2 [K26050]
- MYOZ3 (101379231): myozenin-3 [K26050]
- DTNA (101370329): dystrobrevin alpha [K26998]
- SGCE (101373493): epsilon-sarcoglycan [K27061]
- 101380586: zeta-sarcoglycan [K27062]
- XIRP1 (101368766): xin actin-binding repeat-containing protein [K27381]
- XIRP2 (101374862): xin actin-binding repeat-containing protein [K27381]
- CKM (101381070): creatine kinase M-type isoform X1 [K27382; EC 2.7.3.2]
- FLNC (101383660): filamin-C isoform X1 [K27393]
- TMEM43 (101381137): transmembrane protein 43 [K27488]
